Isopentenyl diphosphate biosynthesis via DXP pathway in Francisella frigiditurris

Class: Isoprenoid biosynthesis. Proteins placed by automatic annotation (unreviewed entries).

Sub-pathway: isopentenyl diphosphate from 1-deoxy-D-xylulose 5-phosphate
Step 1 of 6: 1-deoxy-D-xylulose-5-phosphate reductoisomerase (EC 1.1.1.267). Genes: dxr (KX01_783, A0A1J0KUP5)
  2-C-methyl-D-erythritol 4-phosphate + NADP(+) = 1-deoxy-D-xylulose 5-phosphate + NADPH + H(+) [RHEA:13717]
Step 2 of 6: 2-C-methyl-D-erythritol 4-phosphate cytidylyltransferase (EC 2.7.7.60). Genes: ispD (KX01_1213, A0A1J0KW53)
  2-C-methyl-D-erythritol 4-phosphate + CTP + H(+) = 4-CDP-2-C-methyl-D-erythritol + diphosphate [RHEA:13429]
Step 3 of 6: 4-(cytidine 5'-diphospho)-2-C-methyl-D-erythritol kinase (EC 2.7.1.148). Genes: ispE (KX01_290, A0A1J0KVZ0)
  4-CDP-2-C-methyl-D-erythritol + ATP = 4-CDP-2-C-methyl-D-erythritol 2-phosphate + ADP + H(+) [RHEA:18437]
Step 4 of 6: 2-C-methyl-D-erythritol 2,4-cyclodiphosphate synthase (EC 4.6.1.12). Genes: ispF (KX01_1034, A0A1J0KVH6)
  4-CDP-2-C-methyl-D-erythritol 2-phosphate = 2-C-methyl-D-erythritol 2,4-cyclic diphosphate + CMP [RHEA:23864]
Step 5 of 6: (E)-4-hydroxy-3-methylbut-2-enyl-diphosphate synthase (flavodoxin) (EC 1.17.7.3). Genes: ispG (KX01_1509, A0A1J0KTU7)
  (2E)-4-hydroxy-3-methylbut-2-enyl diphosphate + oxidized [flavodoxin] + H2O + 2 H(+) = 2-C-methyl-D-erythritol 2,4-cyclic diphosphate + reduced [flavodoxin] [RHEA:43604]
Step 6 of 6: 4-hydroxy-3-methylbut-2-enyl diphosphate reductase (EC 1.17.7.4). Genes: ispH (KX01_98, A0A1J0KW33)
  dimethylallyl diphosphate + 2 oxidized [2Fe-2S]-[ferredoxin] + H2O = (2E)-4-hydroxy-3-methylbut-2-enyl diphosphate + 2 reduced [2Fe-2S]-[ferredoxin] + 2 H(+) [RHEA:24825]
  isopentenyl diphosphate + 2 oxidized [2Fe-2S]-[ferredoxin] + H2O = (2E)-4-hydroxy-3-methylbut-2-enyl diphosphate + 2 reduced [2Fe-2S]-[ferredoxin] + 2 H(+) [RHEA:24488]
